Organism: Pisum sativum
Source: MapMan bin assignment (PLAZA 5.0)

Flavoprotein component SDH1 (2):
Psat2g160000, Psat4g092360

Iron-sulphur component SDH2 (1):
Psat3g168600

Membrane-anchor component SDH3 (1):
Psat7g157320

Membrane-anchor component SDH4 (1):
Psat5g113560

Component SDH5 (1):
Psat6g012760

Component SDH6 (1):
Psat7g129160

Component SDH7 (3):
Psat5g113840 Psat7g156680 Psat7g153800

Component SDH8 (1):
Psat4g160200

MapMan bin: Cellular respiration > tricarboxylic acid cycle > succinate dehydrogenase complex > components
Identifier: 2.3.6.1
Parent bin: Cellular respiration > tricarboxylic acid cycle > succinate dehydrogenase complex
Child terms with annotated genes: Cellular respiration > tricarboxylic acid cycle > succinate dehydrogenase complex > components > flavoprotein component SDH1 (2); Cellular respiration > tricarboxylic acid cycle > succinate dehydrogenase complex > components > iron-sulphur component SDH2 (1); Cellular respiration > tricarboxylic acid cycle > succinate dehydrogenase complex > components > membrane-anchor component SDH3 (1); Cellular respiration > tricarboxylic acid cycle > succinate dehydrogenase complex > components > membrane-anchor component SDH4 (1); Cellular respiration > tricarboxylic acid cycle > succinate dehydrogenase complex > components > component SDH5 (1); Cellular respiration > tricarboxylic acid cycle > succinate dehydrogenase complex > components > component SDH6 (1); Cellular respiration > tricarboxylic acid cycle > succinate dehydrogenase complex > components > component SDH7 (3); Cellular respiration > tricarboxylic acid cycle > succinate dehydrogenase complex > components > component SDH8 (1)
